One subsystem of Gut microbiome atlas model msp_0759, a genome-scale metabolic model of unclassified Clostridiales 5 (metagenomic species pangenome msp_0759): 3 reactions.
The model file names no subsystems; reactions are grouped by the subsystem or pathway that their identifiers have in BiGG, VMH, KEGG or MetaCyc, so a group may be only a fragment of its pathway.

reaction | equation | compartment | EC | gene rule | PMID
beta-Aminopropion aldehyde:NAD+ oxidoreductase | H2O + NAD + 3-Aminopropanal -> NADH + 2 H+ + beta-Alanine | cytosol | 1.2.1.3 | - | -
3-Hydroxypropionyl-CoA hydro-lyase | 3-Hydroxypropanoyl-CoA <-> H2O + Acrylyl-CoA | cytosol | 4.2.1.17 | - | -
Propanoyl-CoA:(acceptor) 2,3-oxidoreductase | Acrylyl-CoA + FADH2 -> FAD + Propionyl-CoA | cytosol | 1.3.99.3 | - | -

Subsystem: beta-Alanine metabolism